1-deoxy-D-xylulose 5-phosphate biosynthesis in Caldicellulosiruptor hydrothermalis 108

Class: Metabolic intermediate biosynthesis. Proteins placed by automatic annotation (unreviewed entries).

Sub-pathway: 1-deoxy-D-xylulose 5-phosphate from D-glyceraldehyde 3-phosphate and pyruvate
Step 1 of 1: 1-deoxy-D-xylulose-5-phosphate synthase (EC 2.2.1.7). Genes: dxs (Calhy_1438, E4QAX7)
  D-glyceraldehyde 3-phosphate + pyruvate + H(+) = 1-deoxy-D-xylulose 5-phosphate + CO2 [RHEA:12605]
